Cobalamine/B12 biosynthesis in Ignavibacterium album JCM 16511

Genome GCF_000258405.1 (Other_Bacteria); 2 of 24 orthologous groups present.

- BtuR, ATP:corrinoid adenosyltransferase (COG2109; EC 2.5.1.17): IALB_RS02480 (WP_014559376.1, 177 aa)
  (1) 2 cob(II)alamin + reduced [electron-transfer flavoprotein] + 2 ATP = 2 adenosylcob(III)alamin + 2 triphosphate + oxidized [electron-transfer flavoprotein] + 3 H(+). (2) 2 cob(II)yrinate a,c diamide + reduced [electron-transfer flavoprotein] + 2 ATP = 2 adenosylcob(III)yrinate a,c-diamide + 2 triphosphate + oxidized [electron-transfer flavoprotein] + 3 H(+)
- PduO, Cob(II)alamin adenosyltransferase (COG2096; EC 2.5.1.17): IALB_RS03945 (WP_014559661.1, 183 aa)
  (1) 2 cob(II)alamin + reduced [electron-transfer flavoprotein] + 2 ATP = 2 adenosylcob(III)alamin + 2 triphosphate + oxidized [electron-transfer flavoprotein] + 3 H(+). (2) 2 cob(II)yrinate a,c diamide + reduced [electron-transfer flavoprotein] + 2 ATP = 2 adenosylcob(III)yrinate a,c-diamide + 2 triphosphate + oxidized [electron-transfer flavoprotein] + 3 H(+)
Not found in this genome: CysG (COG0007), CobF (COG2243), CobJ (COG1010), CobM (COG2875), CobK (COG2099), CobL (COG2241), CobL (COG2242), CobH (COG2082), CobB (COG1797), CobN (COG1429), CobT2 (COG4547), CobQ (COG1492), CbiB (COG1270), CobY (COG2266), CobU (COG2087), CobS (COG0368), CbiK (COG4822), SirB (COG2138), CbiG (COG2073), CbiD (COG1903), CobT (COG2038), CbiZ (COG1865)
